# Cell cycle organisation > cytokinesis > phragmoplast disassembly

Organism: Triticum turgidum
Source: MapMan bin assignment (PLAZA 5.0)

Cell cycle organisation > cytokinesis > phragmoplast disassembly > NACK-PQR signalling pathway (16):
TRITD6Bv1G043500, TRITD6Bv1G026730, TRITD5Av1G205930, TRITD7Bv1G113340, TRITD5Bv1G121250, TRITD4Av1G049530, TRITD7Bv1G002620, TRITD1Bv1G113560, TRITD5Bv1G201980, TRITD1Av1G120860, TRITD7Av1G028090, TRITD7Av1G032080, TRITD6Av1G222590, TRITD4Bv1G180320, TRITD4Av1G226460, TRITD6Av1G030110

Cell cycle organisation > cytokinesis > phragmoplast disassembly > Katanin ATP-dependent microtubule severing complex (7):
KATNA1, TRITD1Av1G106020, TRITD1Bv1G106480, TRITD2Av1G287300, TRITD2Bv1G256230, TRITD3Av1G200980, TRITD3Bv1G179290

Identifier: 13.4.4
Parent bin: Cell cycle organisation > cytokinesis
Child terms with annotated genes: Cell cycle organisation > cytokinesis > phragmoplast disassembly > NACK-PQR signalling pathway (16); Cell cycle organisation > cytokinesis > phragmoplast disassembly > Katanin ATP-dependent microtubule severing complex (7)
